MapMan bin: Multi-process regulation > calcium-dependent signalling
Species: Miscanthus sinensis
Database: MapMan bin assignment (PLAZA 5.0)
Identifier: 27.7
Parent bin: Multi-process regulation
Child terms with annotated genes: Multi-process regulation > calcium-dependent signalling > calcium sensor (CaM) (8); Multi-process regulation > calcium-dependent signalling > calcium sensor (CML) (124); Multi-process regulation > calcium-dependent signalling > SnRK2-interacting calcium sensor activities (17); Multi-process regulation > calcium-dependent signalling > calcium sensor and kinase (CPK) (46); Multi-process regulation > calcium-dependent signalling > calcium sensor and kinase (CCaMK) (2); Multi-process regulation > calcium-dependent signalling > CBL-CIPK calcium sensor and kinase complex (73)

Multi-process regulation > calcium-dependent signalling > calcium sensor (CaM) (8):
- Misin01G372200
- Misin02G362500
- Misin03G366800
- Misin04G402100
- Misin05G123700
- Misin06G106500
- Misin16G181700
- Misin17G181600

Multi-process regulation > calcium-dependent signalling > calcium sensor (CML) (124):
- Misin10G015100
- Misin16G169000
- Misin14G012500
- Misin06G402100
- Misin17G125700
- Misin16G243700
- MisinT016200
- Misin06G397700
- Misin08G022600
- Misin04G402100
- Misin01G055800
- Misin05G282500
- Misin16G183400
- Misin02G110700
- Misin16G092200
- Misin02G341900
- Misin02G230300
- Misin17G183800
- Misin05G388800
- Misin03G030500
- Misin02G040600
- Misin01G188800
- Misin12G015900
- Misin14G070500
- Misin17G116300
- Misin05G205600
- Misin10G033200
- Misin01G037200
- Misin05G079200
- Misin06G397600
- Misin10G014700
- Misin08G282700
- Misin04G357300
- Misin09G010800
- Misin03G278000
- Misin10G031500
- Misin13G102500
- Misin16G259500
- Misin06G195400
- Misin06G296300
- Misin04G245900
- Misin16G116900
- Misin02G040900
- Misin04G300400
- Misin04G397500
- Misin07G492300
- Misin16G103600
- Misin17G116400
- Misin05G123700
- Misin02G018900
- MisinT505700
- Misin06G273800
- Misin15G110300
- Misin07G080100
- Misin14G071500
- Misin17G175800
- MisinT118500
- Misin09G016900
- Misin13G198100
- Misin04G005400
- Misin15G088000
- Misin16G181600
- Misin04G396700
- Misin17G253300
- Misin17G181600
- MisinT306400
- Misin18G188100
- Misin06G312100
- MisinT327500
- Misin15G169800
- Misin13G145900
- Misin06G088100
- Misin05G199300
- Misin16G259900
- Misin01G056100
- Misin05G320700
- Misin19G180800
- Misin07G275200
- Misin01G372200
- Misin01G102600
- Misin04G325800
- Misin05G305900
- Misin05G393200
- Misin05G388700
- Misin06G397900
- Misin09G056900
- Misin02G073300
- Misin06G297200
- Misin04G208300
- Misin07G023300
- MisinT107700
- Misin05G392800
- Misin03G201600
- Misin02G362500
- Misin07G193300
- Misin15G003900
- Misin06G106500
- MisinT454300
- Misin19G059600
- Misin01G081400
- Misin12G192600
- Misin10G045000
- Misin11G007100
- Misin16G181700
- MisinT517700
- Misin14G062000
- Misin09G012800
- Misin03G366800
- Misin03G009300
- Misin15G025700
- Misin12G132600
- MisinT470300
- Misin15G064500
- Misin13G198200
- Misin03G001800
- Misin02G054200
- Misin13G148200
- Misin01G032500
- Misin02G090100
- Misin01G122200
- Misin11G125900
- Misin05G388600
- Misin01G071200
- Misin14G020900

Multi-process regulation > calcium-dependent signalling > SnRK2-interacting calcium sensor activities (17):
- MisinT485100
- Misin07G225000
- Misin13G188500
- Misin13G188000
- Misin04G226100
- Misin07G225100
- Misin02G392500
- Misin13G188900
- Misin01G325300
- Misin01G237500
- MisinT388000
- Misin07G225200
- Misin02G237900
- Misin02G311100
- Misin13G182300
- Misin13G182400
- Misin11G041600

Multi-process regulation > calcium-dependent signalling > calcium sensor and kinase (CPK) (46):
Misin01G037200 Misin01G055800 Misin01G056100 Misin01G122200 Misin01G499100 Misin02G040600 Misin02G040900 Misin02G110700 Misin02G284800 Misin02G501300 Misin03G001800 Misin03G009300 Misin03G099200 Misin03G278000 Misin04G245900 Misin04G300400 Misin04G325800 Misin05G205600 Misin05G320700 Misin06G195400 Misin06G296300 Misin06G312100 Misin07G256400 Misin08G021800 Misin08G243700
Misin09G012800 Misin09G056900 Misin10G031500 Misin11G184100 Misin12G172900 Misin12G175200 Misin12G192600 Misin13G102500 Misin14G020900 Misin14G062000 Misin14G070500 Misin15G003900 Misin15G064500 Misin15G110300 Misin16G169000 Misin16G259500 Misin16G259900 Misin17G177700 MisinT016200 MisinT347600 MisinT470300

Multi-process regulation > calcium-dependent signalling > calcium sensor and kinase (CCaMK) (2):
Misin18G262600 Misin19G226200

Multi-process regulation > calcium-dependent signalling > CBL-CIPK calcium sensor and kinase complex (73):
- Misin01G135700
- Misin01G137500
- Misin01G278000
- Misin01G360100
- Misin01G372100
- Misin01G501700
- Misin02G138000
- Misin02G140200
- Misin02G140300
- Misin02G269400
- Misin02G340400
- Misin02G362400
- Misin02G499200
- Misin03G014000
- Misin03G167800
- Misin03G167900
- Misin03G340700
- Misin03G367000
- Misin04G028100
- Misin04G188900
- Misin04G393700
- Misin04G394500
- Misin04G394700
- Misin04G402400
- Misin05G027400
- Misin05G135300
- Misin05G178800
- Misin05G187000
- Misin05G258400
- Misin05G277100
- Misin05G316000
- Misin05G372100
- Misin06G014700
- Misin06G014900
- Misin06G119500
- Misin06G171100
- Misin06G188400
- Misin06G240100
- Misin06G269000
- Misin07G048300
- Misin07G299500
- Misin08G044300
- Misin08G123300
- Misin08G136400
- Misin09G010700
- Misin10G033300
- Misin10G033400
- Misin13G117700
- Misin14G027400
- Misin14G041700
- Misin14G049500
- Misin14G145000
- Misin14G156100
- Misin15G006900
- Misin15G044000
- Misin15G070200
- Misin15G164100
- Misin15G168900
- Misin15G169600
- Misin16G049800
- Misin16G103000
- Misin16G174100
- Misin16G199000
- Misin16G211500
- Misin17G039800
- Misin17G112800
- Misin17G173000
- Misin17G202500
- Misin17G213900
- Misin19G178300
- MisinT044200
- MisinT296100
- MisinT332300
